One subsystem of AGORA2 Streptococcus australis ATCC 700641, a genome-scale metabolic model of Streptococcus australis ATCC 700641, version 2.01: 4 reactions and 7 genes.

- 3,4-Dihydroxymandelaldehyde + H+ + NADH <-> 3,4-Dihydroxyphenylethyleneglycol + NAD+ in the cytosol. 3, 4-Dihydroxyphenylethyleneglycol:NAD+ Oxidoreductase (EC 1.1.1.1), encoded by g.3629.peg.1107 or g.3629.peg.27 or g.3629.peg.911.
- NAD+ + Prephenate -> 3-(4-hydroxyphenyl)pyruvate + CO2 + NADH in the cytosol. prephenate dehydrogenase (EC 1.3.1.12), encoded by 888833.3.461_15.peg.
- 2-Oxoglutarate + L-tyrosine <-> 3-(4-hydroxyphenyl)pyruvate + L-glutamate in the cytosol. Tyrosine Transaminase (EC 2.6.1.1, 2.6.1.5, 2.6.1.57, 2.6.1.9), encoded by 888833.3.1583_18.peg or 888833.3.632_21.peg.
- NADP+ + Prephenate -> 3-(4-hydroxyphenyl)pyruvate + CO2 + NADPH in the cytosol. PrephenateNADP+ oxidoreductase(decarboxylating) (EC 1.3.1.13), encoded by g.3629.peg.1293.

Genes: g.3629.peg.1107, g.3629.peg.27, g.3629.peg.911, 888833.3.461_15.peg, g.3629.peg.1293, 888833.3.1583_18.peg, 888833.3.632_21.peg

Subsystem: Tyrosine metabolism